Fructose and mannose metabolism - Tsukamurella pulmonis
KEGG pathway tpul00051
Organism: Tsukamurella pulmonis (Prokaryotes > Bacteria > Actinomycetota > Tsukamurella)
Genes are placed on KEGG's reference pathway by orthology. The organism may not use every step.
Class: Metabolism > Carbohydrate metabolism

[GDP-Man biosynthesis, Fru-6P => GDP-Man (module M01000, complete in this genome)]
Step 1: D-Fructose 6-phosphate <=> D-Mannose 6-phosphate. D-Mannose 6-phosphate <=> D-Fructose 6-phosphate (R00772, EC 5.3.1.8). Catalysed by mannose-6-phosphate isomerase: TPB0596_34330.
Step 2: D-Mannose 6-phosphate <=> D-Mannose 1-phosphate (R01818, EC 5.4.2.8). Catalysed by phosphomannomutase: TPB0596_12720, manB (TPB0596_34350).
Step 3: D-Mannose 1-phosphate => GDP-mannose. GTP + D-Mannose 1-phosphate <=> Diphosphate + GDP-mannose (R00885, EC 2.7.7.13). Catalysed by mannose-1-phosphate guanylyltransferase: TPB0596_13390.

[Further reactions]
* D-Fructose => D-Fructose 6-phosphate. ATP + D-Fructose <=> ADP + D-Fructose 6-phosphate (R00760, EC 2.7.1.4). Catalysed by fructokinase: TPB0596_05470.
* D-Fructose 6-phosphate => D-Fructose 1,6-bisphosphate. ATP + D-Fructose 6-phosphate <=> ADP + D-Fructose 1,6-bisphosphate (R00756, EC 2.7.1.11). Catalysed by ATP-dependent phosphofructokinase / diphosphate-dependent phosphofructokinase: pfkA (TPB0596_15990).
* D-Fructose 1,6-bisphosphate => D-Fructose 6-phosphate. D-Fructose 1,6-bisphosphate + H2O <=> D-Fructose 6-phosphate + Orthophosphate (R00762, EC 3.1.3.11). Catalysed by fructose-1,6-bisphosphatase II: glpX (TPB0596_35680).
* D-Fructose 6-phosphate <=> D-Fructose 1,6-bisphosphate. Diphosphate + D-Fructose 6-phosphate <=> Orthophosphate + D-Fructose 1,6-bisphosphate (R00764, EC 2.7.1.90). Catalysed by ATP-dependent phosphofructokinase / diphosphate-dependent phosphofructokinase: pfkA.
* D-Fructose 1,6-bisphosphate <=> D-Glyceraldehyde 3-phosphate. D-Fructose 1,6-bisphosphate <=> Glycerone phosphate + D-Glyceraldehyde 3-phosphate (R01068, EC 4.1.2.13). Catalysed by fructose-bisphosphate aldolase, class II: TPB0596_05390.
* D-Glyceraldehyde 3-phosphate <=> Glycerone phosphate (R01015, EC 5.3.1.1). Catalysed by triosephosphate isomerase (TIM): tpiA (TPB0596_19720).
* D-Fructose 1-phosphate <=> Glycerone phosphate + D-Glyceraldehyde (R02568, EC 4.1.2.13). Catalysed by fructose-bisphosphate aldolase, class II: TPB0596_05390.
* D-Fructose 1-phosphate => D-Fructose 1,6-bisphosphate. ATP + D-Fructose 1-phosphate <=> ADP + D-Fructose 1,6-bisphosphate (R13203, EC 2.7.1.56). Catalysed by 1-phosphofructokinase: TPB0596_02640.
* D-Fructose => D-Fructose 1-phosphate. Protein N(pi)-phospho-L-histidine + D-Fructose <=> Protein histidine + D-Fructose 1-phosphate (R03232, EC 2.7.1.202). Catalysed by fructose PTS system EIIBC or EIIC component: TPB0596_02650.
* D-Sorbitol <=> D-Fructose. D-Sorbitol + NAD+ <=> D-Fructose + NADH + H+ (R00875, EC 1.1.1.14). Catalysed by L-iditol 2-dehydrogenase: TPB0596_21450.
* L-Fuculose 1-phosphate => (S)-Lactaldehyde + Glycerone phosphate. L-Fuculose 1-phosphate <=> Glycerone phosphate + (S)-Lactaldehyde (R02262, EC 4.1.2.17). Catalysed by L-fuculose-phosphate aldolase: TPB0596_43130.
* D-Allose 6-phosphate <=> D-Allulose 6-phosphate (R09030, EC 5.3.1.6). Catalysed by ribose 5-phosphate isomerase B: TPB0596_31370.
* L-Fucose => L-Fucono-1,5-lactone. L-Fucose + NAD+ <=> L-Fucono-1,5-lactone + NADH + H+ (R08926, EC 1.1.1.122). Catalysed by D-threo-aldose 1-dehydrogenase: TPB0596_07690.
* L-Fucono-1,5-lactone => L-Fuconate. L-Fucono-1,5-lactone + H2O <=> L-Fuconate (R10689, EC 3.1.1.120). Catalysed by L-fucono-1,5-lactonase: TPB0596_07610.
* L-Fuconate => 2-Dehydro-3-deoxy-L-fuconate. L-Fuconate <=> 2-Dehydro-3-deoxy-L-fuconate + H2O (R03688, EC 4.2.1.68). Catalysed by L-fuconate dehydratase: TPB0596_07670.
* Mannitol <=> D-Fructose. Mannitol + NAD+ <=> D-Fructose + NADH + H+ (R00868, EC 1.1.1.67). Catalysed by mannitol 2-dehydrogenase: TPB0596_21460.
* D-Mannitol 1-phosphate <=> Mannitol. D-Mannitol 1-phosphate + H2O <=> Mannitol + Orthophosphate (R02167, EC 3.1.3.22). Catalysed by mannitol-1-/sugar-/sorbitol-6-phosphatase: TPB0596_35150.

[Compounds on the reference map, across all species]
D-Fructose 6-phosphate; D-Fructose; GDP-mannose; Glycerone phosphate; D-Glyceraldehyde 3-phosphate; D-Mannose; (S)-Lactate; L-Sorbose; alpha-D-Glucose; D-Mannose 6-phosphate; GDP-L-fucose; D-Fructose 1,6-bisphosphate; Mannitol; (S)-Lactaldehyde; Mannan; L-Rhamnose; D-Glyceraldehyde; D-Mannose 1-phosphate; D-Mannitol 1-phosphate; beta-D-Fructose 2,6-bisphosphate; D-Sorbitol; L-Rhamnulose; GDP-D-mannuronate; L-Fucose; D-Fructose 1-phosphate; Sorbitol 6-phosphate; L-Fuculose 1-phosphate; L-Rhamnulose 1-phosphate; GDP-4-dehydro-6-deoxy-D-mannose; Fructan; D-Allose; L-Fuconate; L-Fuculose; (Alginate)n; L-Rhamnonate; L-Rhamnofuranose; 1,4-beta-D-Mannan; Sorbose 1-phosphate; D-Allose 6-phosphate; GDP-6-deoxy-D-talose; L-Fucose 1-phosphate; L-Rhamnono-1,4-lactone; GDP-6-deoxy-D-mannose; beta-D-Fructose 2-phosphate; 2-Dehydro-3-deoxy-L-fuconate; 2-Dehydro-3-deoxy-L-rhamnonate; (beta-D-Mannuronate)n; Oligouronide with 4-deoxy-alpha-L-erythro-hex-4-enopyranuronosyl group; ADP-mannose; 2-(alpha-D-Mannosyl)-3-phosphoglycerate; 2-O-(alpha-D-Mannosyl)-D-glycerate; L-Fucono-1,5-lactone; D-Allulose 6-phosphate; 2,4-Diketo-3-deoxy-L-fuconate; beta-L-Fucopyranose

[Modules complete in this genome]
* GDP-Man biosynthesis, Fru-6P => GDP-Man (M01000)

[Related pathways]
* Glycolysis / Gluconeogenesis; Galactose metabolism; Ascorbate and aldarate metabolism; Amino sugar and nucleotide sugar metabolism; Pyruvate metabolism
